Pathway: Glutathione metabolism - Granulibacter bethesdensis NIH3.1
KEGG pathway gbc00480
Organism: Granulibacter bethesdensis NIH3.1 (Prokaryotes > Bacteria > Alphaproteobacteria > Granulibacter)
Projected from a reference pathway through KEGG orthologs, so not all of it need apply to this organism.
Class: Metabolism > Metabolism of other amino acids

Glutathione biosynthesis, glutamate => glutathione (module M00118, complete in this genome)
1. L-Glutamate => gamma-L-Glutamyl-L-cysteine. ATP + L-Glutamate + L-Cysteine <=> ADP + Orthophosphate + gamma-L-Glutamyl-L-cysteine (R00894, EC 6.3.2.2). Catalysed by glutamate---cysteine ligase: GbCGDNIH3_2187.
2. gamma-L-Glutamyl-L-cysteine => Glutathione. ATP + gamma-L-Glutamyl-L-cysteine + Glycine <=> ADP + Orthophosphate + Glutathione (R00497, EC 6.3.2.3). Catalysed by glutathione synthase: GbCGDNIH3_0112.

Further reactions
* NADPH + Glutathione disulfide => NADP+ + Glutathione. 2 Glutathione + NADP+ <=> Glutathione disulfide + NADPH + H+ (R00115, EC 1.8.1.7). Catalysed by glutathione reductase (NADPH): GbCGDNIH3_1427.
* Glutathione => Glutathione disulfide. Hydrogen peroxide + 2 Glutathione <=> Glutathione disulfide + 2 H2O (R00274, EC 1.11.1.9). Catalysed by glutathione peroxidase: GbCGDNIH3_1033.
* Glutathione => Cys-Gly + L-Glutamate. Glutathione + H2O <=> Cys-Gly + L-Glutamate (R00494, EC 3.4.19.13). Catalysed by gamma-glutamyltranspeptidase / glutathione hydrolase: GbCGDNIH3_0379, GbCGDNIH3_0974, GbCGDNIH3_1117.
* Cys-Gly => Glycine + L-Cysteine. Cys-Gly + H2O <=> L-Cysteine + Glycine (R00899, EC 3.4.11.1, 3.4.11.2). Catalysed by leucyl aminopeptidase: GbCGDNIH3_0317, GbCGDNIH3_2202; aminopeptidase N: GbCGDNIH3_0675.
* Glutathione + L-Amino acid => (5-L-Glutamyl)-L-amino acid + Cys-Gly. Glutathione + L-Amino acid <=> Cys-Gly + (5-L-Glutamyl)-L-amino acid (R01262, EC 2.3.2.2). Catalysed by gamma-glutamyltranspeptidase / glutathione hydrolase: GbCGDNIH3_0379, GbCGDNIH3_0974, GbCGDNIH3_1117.
* RX + Glutathione => R-S-Glutathione. RX + Glutathione <=> Halide + R-S-Glutathione (R03522, EC 2.5.1.18). Catalysed by glutathione S-transferase: GbCGDNIH3_0168, GbCGDNIH3_0705, GbCGDNIH3_1353.
* R-S-Glutathione => R-S-Cysteinylglycine + L-Glutamate. R-S-Glutathione + H2O <=> R-S-Cysteinylglycine + L-Glutamate (R03916, EC 2.3.2.2). Catalysed by gamma-glutamyltranspeptidase / glutathione hydrolase: GbCGDNIH3_0379, GbCGDNIH3_0974, GbCGDNIH3_1117.
* R-S-Cysteinylglycine => S-Substituted L-cysteine + Glycine. R-S-Cysteinylglycine + H2O <=> S-Substituted L-cysteine + Glycine (R04951, EC 3.4.11.1, 3.4.11.2). Catalysed by leucyl aminopeptidase: GbCGDNIH3_0317, GbCGDNIH3_2202; aminopeptidase N: GbCGDNIH3_0675.
* Glutathione => Glutathione disulfide. 2 Glutathione + ROOH <=> Glutathione disulfide + H2O + ROH (R12578, EC 1.11.1.27). Catalysed by glutaredoxin/glutathione-dependent peroxiredoxin: GbCGDNIH3_1878.
* NADP+ => NADPH. Isocitrate + NADP+ <=> 2-Oxoglutarate + CO2 + NADPH + H+ (R00267, EC 1.1.1.42). Catalysed by isocitrate dehydrogenase: GbCGDNIH3_1366.
* NADP+ => NADPH. 6-Phospho-D-gluconate + NADP+ <=> D-Ribulose 5-phosphate + CO2 + NADPH + H+ (R01528, EC 1.1.1.44). Catalysed by 6-phosphogluconate dehydrogenase: GbCGDNIH3_0854.
* NADP+ => NADPH. beta-D-Glucose 6-phosphate + NADP+ <=> D-Glucono-1,5-lactone 6-phosphate + NADPH + H+ (R02736, EC 1.1.1.363, 1.1.1.49). Catalysed by glucose-6-phosphate 1-dehydrogenase: GbCGDNIH3_0798, GbCGDNIH3_0853.
* L-Ornithine => Putrescine. L-Ornithine <=> Putrescine + CO2 (R00670, EC 4.1.1.17). Catalysed by ornithine decarboxylase: GbCGDNIH3_0522.
* Putrescine => Spermidine. S-Adenosylmethioninamine + Putrescine <=> 5'-Methylthioadenosine + Spermidine (R01920, EC 2.5.1.16). Catalysed by spermidine synthase: GbCGDNIH3_1386.
* Cadaverine => Aminopropylcadaverine. S-Adenosylmethioninamine + Cadaverine <=> 5'-Methylthioadenosine + Aminopropylcadaverine (R08359, EC 2.5.1.16). Catalysed by spermidine synthase: GbCGDNIH3_1386.

Modules complete in this genome
* Glutathione biosynthesis, glutamate => glutathione (M00118)
